AGORA2 Paeniclostridium sordellii W3026: Folate metabolism
Organism: Paeniclostridium sordellii W3026
22 reactions and 17 genes.
Reactions are grouped by the subsystem they have in other AGORA2 strains.

reaction | equation | compartment | EC | gene rule | PMID
ADCS: 4-amino-4-deoxychorismate synthase | chorismate + L-glutamine => 4-amino-4-deoxychorismate + L-glutamate | cytoplasm | 2.6.1.85 | Paeniclostridium_sordellii_W3026__.RAST.CDS.1914 or Paeniclostridium_sordellii_W3026__.RAST.CDS.1502 or Paeniclostridium_sordellii_W3026__.RAST.CDS.1501 | -
ADCL: 4-aminobenzoate synthase | 4-amino-4-deoxychorismate => 4-Aminobenzoate + H+ + Pyruvate | cytoplasm | 4.1.3.38 | Paeniclostridium_sordellii_W3026__.RAST.CDS.1500 | -
DHPS: dihydropteroate synthase | 2-Amino-4-hydroxy-6-hydroxymethyl-7,8-dihydropteridine + 4-Aminobenzoate => Dihydropteroate + H2O | cytoplasm | 2.5.1.15 | Paeniclostridium_sordellii_W3026__.RAST.CDS.1497 | -
DHFS: dihydrofolate synthase | ATP + Dihydropteroate + L-glutamate => ADP + 7,8-Dihydrofolate + H+ + phosphate | cytoplasm | 6.3.2.12 | Paeniclostridium_sordellii_W3026__.RAST.CDS.2835 and Paeniclostridium_sordellii_W3026__.RAST.CDS.2835 | -
DHFOR2: dihydrofolate reductase | 7,8-Dihydrofolate + NADP+ <=> Folate + NADPH | cytoplasm | 1.5.1.3 | Paeniclostridium_sordellii_W3026__.RAST.CDS.1800 | -
DHFR: Dihydrofolate Reductase | 7,8-Dihydrofolate + H+ + NADPH <=> NADP+ + 5,6,7,8-Tetrahydrofolate | cytoplasm | 1.5.1.3 | Paeniclostridium_sordellii_W3026__.RAST.CDS.1800 | -
FPGS_tm: TetrahydrofolateL-glutamate gamma-ligase (ADP-forming) | ATP + L-glutamate + 5,6,7,8-Tetrahydrofolate => ADP + H+ + phosphate + Tetrahydrofolyl-[Glu](2) | cytoplasm | 6.3.2.17 | Paeniclostridium_sordellii_W3026__.RAST.CDS.2835 and Paeniclostridium_sordellii_W3026__.RAST.CDS.2835 | -
FTHFL: Formate-Tetrahydrofolate Ligase | ATP + Formate + 5,6,7,8-Tetrahydrofolate => 10-Formyltetrahydrofolate + ADP + phosphate | cytoplasm | 6.3.2.17 | Paeniclostridium_sordellii_W3026__.RAST.CDS.3188 | -
FPGS7: Folylpolyglutamate Synthetase (10Fthf) | 10-Formyltetrahydrofolate + ATP + 4 L-glutamate => 10-formyltetrahydrofolate-[Glu](5) + ADP + 3 H2O + H+ + phosphate | cytoplasm | 6.3.2.17 | Paeniclostridium_sordellii_W3026__.RAST.CDS.2835 and Paeniclostridium_sordellii_W3026__.RAST.CDS.2835 | -
MTHFC: Methenyltetrahydrofolate Cyclohydrolase | H2O + 5,10-Methenyltetrahydrofolate <=> 10-Formyltetrahydrofolate + H+ | cytoplasm | 3.5.4.9 | Paeniclostridium_sordellii_W3026__.RAST.CDS.3188 or (Paeniclostridium_sordellii_W3026__.RAST.CDS.3186 and Paeniclostridium_sordellii_W3026__.RAST.CDS.3186) | -
GLUFORT: Glutamate formiminotransferase (EC 2.1.2.5) @ Glutamate formyltransferase | 5-Formiminotetrahydrofolate + L-glutamate <=> N-Formimidoyl-L-glutamate + H+ + 5,6,7,8-Tetrahydrofolate | cytoplasm | 2.1.2.5 | Paeniclostridium_sordellii_W3026__.RAST.CDS.2469 | -
FOLD3: dihydropteroate synthase | 2-Amino-4-hydroxy-6-hydroxymethyl-7,8-dihydropteridine diphosphate + 4-Aminobenzoate => Dihydropteroate + Diphosphate | cytoplasm | 2.5.1.15 | Paeniclostridium_sordellii_W3026__.RAST.CDS.1497 | -
DHNPA: dihydroneopterin aldolase | Dihydroneopterin => 2-Amino-4-hydroxy-6-hydroxymethyl-7,8-dihydropteridine + glycolaldehyde | cytoplasm | 4.1.2.25 | Paeniclostridium_sordellii_W3026__.RAST.CDS.1496 | -
HPPK: 2-amino-4-hydroxy-6-hydroxymethyldihydropteridine diphosphokinase | 2-Amino-4-hydroxy-6-hydroxymethyl-7,8-dihydropteridine + ATP => 2-Amino-4-hydroxy-6-hydroxymethyl-7,8-dihydropteridine diphosphate + AMP + H+ | cytoplasm | 2.7.6.3 | Paeniclostridium_sordellii_W3026__.RAST.CDS.1495 | -
FORTHFC: Formiminotetrahydrofolate Cyclodeaminase (Ec 4.3.1.4) | 5-Formiminotetrahydrofolate + 2 H+ <=> 5,10-Methenyltetrahydrofolate + Ammonium | cytoplasm | 3.2.1.18 | Paeniclostridium_sordellii_W3026__.RAST.CDS.3187 or Paeniclostridium_sordellii_W3026__.RAST.CDS.2471 | -
MTHFD: Methylenetetrahydrofolate Dehydrogenase (NADP) | 5,10-Methylenetetrahydrofolate + NADP+ <=> 5,10-Methenyltetrahydrofolate + NADPH | cytoplasm | 1.5.1.5 | Paeniclostridium_sordellii_W3026__.RAST.CDS.3186 and Paeniclostridium_sordellii_W3026__.RAST.CDS.3186 | -
FTHFCL: 5-Formethyltetrahydrofolate Cyclo-Ligase | 5-formyltetrahydrofolate(2-) + ATP => ADP + 5,10-Methenyltetrahydrofolate + phosphate | cytoplasm | 6.3.3.2 | Paeniclostridium_sordellii_W3026__.RAST.CDS.195 | -
METFR: methylenetetrahydrofolate reductase NADPH2 | 5-Methyltetrahydrofolate + NADP+ <=> 2 H+ + 5,10-Methylenetetrahydrofolate + NADPH | cytoplasm | 1.5.1.20 | Paeniclostridium_sordellii_W3026__.RAST.CDS.3184 | -
r0120: GTP 7, 8-8, 9-Dihydrolase | GTP + H2O => Formamidopyrimidine nucleoside triphosphate | cytoplasm | 3.5.4.16 | Paeniclostridium_sordellii_W3026__.RAST.CDS.1498 | -
r0775: Formamidopyrimidine Nucleoside Triphosphate 7, 8-8, 9-Dihydrolase | Formamidopyrimidine nucleoside triphosphate + H2O => 2,5-Diaminopyrimidine nucleoside triphosphate + Formate + H+ | cytoplasm | 3.5.4.16 | Paeniclostridium_sordellii_W3026__.RAST.CDS.1498 | -
r0777: GTP 7, 8-8, 9-Dihydrolase | 2,5-Diaminopyrimidine nucleoside triphosphate => 2,5-Diamino-6-(5-triphosphoryl-3,4-trihydroxy-2-oxopentyl)- amino-4-oxopyrimidine | cytoplasm | 3.5.4.16 | Paeniclostridium_sordellii_W3026__.RAST.CDS.1498 | -
r0708: 2-Amino-4-Hydroxy-6- (Erythro-1, 2, 3-Trihydroxypropyl) Dihydropteridine Triphosphate 7, 8-8, 9-Dihydrolase | 7,8-dihydroneopterin 3-triphosphate(4-) + H2O => 2,5-Diamino-6-(5-triphosphoryl-3,4-trihydroxy-2-oxopentyl)- amino-4-oxopyrimidine | cytoplasm | 3.5.4.16 | Paeniclostridium_sordellii_W3026__.RAST.CDS.1498 | -